Organism: Gordonia insulae. Proteins placed by automatic annotation (unreviewed entries).

Member: dTDP-4-dehydrorhamnose 3,5-epimerase (EC 5.1.3.13). Genes: rfbC (D7316_04750, A0A3G8JST4)
  dTDP-4-dehydro-6-deoxy-alpha-D-glucose = dTDP-4-dehydro-beta-L-rhamnose [RHEA:16969]
Other members. Genes: rmlD (D7316_01398, A0A3G8JI92)

Pathway: dTDP-L-rhamnose biosynthesis (carbohydrate biosynthesis) in Gordonia insulae.
